# DNA replication - Paenalcaligenes hominis
KEGG pathway phn03030
Organism: Paenalcaligenes hominis (Prokaryotes > Bacteria > Betaproteobacteria > Paenalcaligenes)
The steps and any description are KEGG's general ones. This genome's genes are matched to them by orthology.
Class: Genetic Information Processing > Replication and repair

Genes:
- PAEH1_08710: hypothetical protein [K02342; EC 2.7.7.7]
- PAEH1_04890: DNA polymerase III subunit delta [K02340; EC 2.7.7.7]
- PAEH1_05005: DNA polymerase III subunit chi [K02339; EC 2.7.7.7]
- PAEH1_08290: DNA polymerase III subunit beta [K02338; EC 2.7.7.7]
- PAEH1_12635: replicative DNA helicase [K02314; EC 5.6.2.3]
- PAEH1_04085: DNA primase [K02316; EC 2.7.7.101]
- PAEH1_01310: single-stranded DNA-binding protein [K03111]
- PAEH1_06430: ribonuclease HI [K03469; EC 3.1.26.4]
- ligA (PAEH1_05245): DNA ligase (NAD(+)) LigA [K01972; EC 6.5.1.2]
